# Bacterial chemotaxis - Pantoea ananatis PA13
KEGG pathway paq02030
Organism: Pantoea ananatis PA13 (Prokaryotes > Bacteria > Enterobacteria > Pantoea)
The steps and any description are KEGG's general ones. This genome's genes are matched to them by orthology.
Class: Cellular Processes > Cell motility

Chemotaxis is the process by which cells sense chemical gradients in their environment and then move towards more favorable conditions. In chemotaxis, events at the receptors control autophosphorylation of the CheA histidine kinase, and the phosphohistidine is the substrate for the response regulator CheY, which catalyzes the transfer of the phosphoryl group to a conserved aspartate. The resulting CheY-P can interact with the switch mechanism in the motor. This interaction causes a change in behavior, such as in direction or speed of rotation of flagella.

## Interactions and regulation (reference wiring, genes placed by orthology)
PAGR_g1866 [cheA] activates PAGR_g1872 [cheY], PAGR_g1871 [cheB] and PAGR_g3289 [cheV] by phosphorylation.
PAGR_g1871 [cheB] activates and inhibits PAGR_g0034 [mcp] group (PAGR_g0034 [mcp], PAGR_g0507 [mcp], PAGR_g0595 [mcp], PAGR_g0605 [mcp], PAGR_g0607 [mcp], PAGR_g0818 [mcp], PAGR_g0820 [mcp], PAGR_g0822 [mcp], PAGR_g0870 [mcp], PAGR_g1606 [mcp], PAGR_g1914 [mcp], PAGR_g1919 [mcp], PAGR_g2119 [mcp], PAGR_g2550 [mcp], PAGR_g2654 [mcp], PAGR_g2909 [mcp], PAGR_g3446 [mcp], PAGR_g3633 [mcp], PAGR_g3800 [mcp], PAGR_g3901 [mcp], PAGR_g3949 [mcp], PAGR_p054 [mcp], PAGR_p147 [mcp], PAGR_p149 [mcp], PAGR_g0528 [tsr], PAGR_g1720 [tsr], PAGR_g1868 [tsr], PAGR_g1869 [tsr], PAGR_g3922 [tsr], PAGR_p184 [tsr], PAGR_g1336 [tar], PAGR_g2969 [tar], PAGR_p098 [tar], PAGR_g1732 [trg], PAGR_g2686 [trg], PAGR_g3970 [trg]) and PAGR_g3979 [aer] by demethylation.
PAGR_g3979 [aer] activates the complex of PAGR_g1867 [cheW] + PAGR_g1866 [cheA].
PAGR_g0034 [mcp] group activates the complex of PAGR_g1867 [cheW] + PAGR_g1866 [cheA].
PAGR_g1872 [cheY] acts indirectly on the complex of PAGR_g1738 [fliN] + PAGR_g1739 [fliM] + PAGR_g1745 [fliG].
The complex of PAGR_g1738 [fliN] + PAGR_g1739 [fliM] + PAGR_g1745 [fliG] acts indirectly on the complex of PAGR_g1864 [motA] + PAGR_g1865 [motB].
PAGR_g1870 [cheR] activates and inhibits PAGR_g0034 [mcp] group and PAGR_g3979 [aer] by methylation.
PAGR_g1873 [cheZ] inhibits PAGR_g1872 [cheY] by dephosphorylation.
PAGR_g1738 [fliN] inhibits PAGR_g1872 [cheY] by dephosphorylation.
Maltose activates PAGR_g2196 [malE].
PAGR_g2196 [malE] activates PAGR_g1336 [tar]/PAGR_g2969 [tar]/PAGR_p098 [tar].
PAGR_g1336 [tar]/PAGR_g2969 [tar]/PAGR_p098 [tar] activates the complex of PAGR_g1867 [cheW] + PAGR_g1866 [cheA].
D-Ribose activates PAGR_g0085 [rbsB] group (PAGR_g0085 [rbsB], PAGR_g1646 [rbsB], PAGR_g2234 [rbsB], PAGR_g3671 [rbsB], PAGR_g3911 [rbsB]).
PAGR_g0085 [rbsB] group activates PAGR_g1732 [trg]/PAGR_g2686 [trg]/PAGR_g3970 [trg].
PAGR_g1732 [trg]/PAGR_g2686 [trg]/PAGR_g3970 [trg] activates the complex of PAGR_g1867 [cheW] + PAGR_g1866 [cheA].
D-Galactose activates PAGR_g1488 [mglB].
PAGR_g1488 [mglB] activates PAGR_g1732 [trg]/PAGR_g2686 [trg]/PAGR_g3970 [trg].
Dipeptide activates PAGR_g2121 [dppA]/PAGR_g4155 [dppA].
Serine activates PAGR_g0528 [tsr] group (PAGR_g0528 [tsr], PAGR_g1720 [tsr], PAGR_g1868 [tsr], PAGR_g1869 [tsr], PAGR_g3922 [tsr], PAGR_p184 [tsr]).
PAGR_g0528 [tsr] group activates the complex of PAGR_g1867 [cheW] + PAGR_g1866 [cheA].
L-Aspartate activates PAGR_g1336 [tar]/PAGR_g2969 [tar]/PAGR_p098 [tar].

## Genes
PAGR_g0034: Biofilm dispersion protein bdlA [K03406]
PAGR_g0507: methyl-accepting chemotaxis protein I Tsr [K03406]
PAGR_g0595: methyl-accepting chemotaxis citrate transducer Tcp [K03406]
PAGR_g0605: methyl-accepting chemotaxis protein I Tsr [K03406]
PAGR_g0607: methyl-accepting chemotaxis protein II Tar [K03406]
PAGR_g0818: methyl-accepting chemotaxis protein TlpA [K03406]
PAGR_g0820: methyl-accepting chemotaxis protein McpB [K03406]
PAGR_g0822: methyl-accepting chemotaxis citrate transducer Tcp [K03406]
PAGR_g0870: methyl-accepting chemotaxis protein II Tar [K03406]
PAGR_g1606: methyl-accepting chemotaxis citrate transducer Tcp [K03406]
PAGR_g1914: methyl-accepting chemotaxis citrate transducer Tcp [K03406]
PAGR_g1919: methyl-accepting chemotaxis protein II Tar [K03406]
PAGR_g2119: methyl-accepting chemotaxis protein II Tar [K03406]
PAGR_g2550: methyl-accepting chemotaxis protein II Tar [K03406]
PAGR_g2654: methyl-accepting chemotaxis protein II Tar [K03406]
PAGR_g2909: methyl-accepting chemotaxis protein II Tar [K03406]
PAGR_g3446: methyl-accepting chemotaxis citrate transducer Tcp [K03406]
PAGR_g3633: methyl-accepting chemotaxis protein [K03406]
PAGR_g3800: methyl-accepting chemotaxis protein I Tsr [K03406]
PAGR_g3901: methyl-accepting chemotaxis citrate transducer Tcp [K03406]
PAGR_g3949: methyl-accepting chemotaxis protein II Tar [K03406]
PAGR_p054: methyl-accepting chemotaxis citrate transducer Tcp [K03406]
PAGR_p147: methyl-accepting chemotaxis citrate transducer Tcp [K03406]
PAGR_p149: methyl-accepting chemotaxis serine transducer Tse [K03406]
PAGR_g0528: methyl-accepting chemotaxis protein II Tar [K05874]
PAGR_g1720: methyl-accepting chemotaxis protein I Tsr [K05874]
PAGR_g1868: methyl-accepting chemotaxis protein I Tsr [K05874]
PAGR_g1869: methyl-accepting chemotaxis protein I Tsr [K05874]
PAGR_g3922: methyl-accepting chemotaxis citrate transducer Tcp [K05874]
PAGR_p184: methyl-accepting chemotaxis protein I Tsr [K05874]
PAGR_g1336: methyl-accepting chemotaxis protein II Tar [K05875]
PAGR_g2969: methyl-accepting chemotaxis protein III Trg [K05875]
PAGR_p098: Methyl-accepting chemotaxis citrate transducer Tar [K05875]
PAGR_g1732: methyl-accepting chemotaxis protein III Trg [K05876]
PAGR_g2686: methyl-accepting chemotaxis protein III Trg [K05876]
PAGR_g3970: methyl-accepting chemotaxis protein II Tar [K05876]
PAGR_g3979: aerotaxis receptor Aer [K03776]
PAGR_g2196: maltose-binding periplasmic protein MalE [K10108]
PAGR_g0085: D-ribose-binding periplasmic protein precursor RbsB [K10439]
PAGR_g1646: D-ribose-binding protein precursor RbsB [K10439]
PAGR_g2234: ribose-binding periplasmic protein RbsB [K10439]
PAGR_g3671: D-ribose-binding periplasmic protein RbsB [K10439]
PAGR_g3911: ribose ABC transporter, periplasmic ribose-binding protein [K10439]
PAGR_g1488: periplasmic-binding protein/LacI transcriptional regulator MglB [K10540]
PAGR_g2121: eriplasmic dipeptide transport protein DppA [K12368]
PAGR_g4155: dipeptide transport system periplasmic protein DppA [K12368]
PAGR_g1866: chemotaxis protein CheA [K03407; EC 2.7.13.3]
PAGR_g1867: chemotaxis protein CheW [K03408]
PAGR_g1872: chemotaxis protein CheY [K03413]
PAGR_g1873: chemotaxis protein CheZ [K03414]
PAGR_g1871: chemotaxis response regulator protein-glutamate methylesterase CheB [K03412; EC 3.1.1.61, 3.5.1.44]
PAGR_g3289: chemotaxis protein CheV [K03415]
PAGR_g1870: chemotaxis protein methyltransferase CheR [K00575; EC 2.1.1.80]
PAGR_g1745: flagellar motor switch protein FliG [K02410]
PAGR_g1739: flagellar motor switch protein FliM [K02416]
PAGR_g1738: flagellar motor switch protein FliN [K02417]
PAGR_g1864: flagellar motor protein MotA [K02556]
PAGR_g1865: flagellar motor protein MotB [K02557]

## Compounds on the reference map, across all species
L-Aspartate; Dipeptide; D-Ribose; D-Galactose; Maltose; Serine

## Related pathways
Flagellar assembly
